A KEGG organism pathway
Organism: Thermocoleostomius sinensis (Prokaryotes > Bacteria > Cyanobacteriota > Thermocoleostomius)
Projected from a reference pathway through KEGG orthologs, so not all of it need apply to this organism.

Interactions and regulation (reference wiring, genes placed by orthology)
  Key: -> activation, -| inhibition, => induced expression, =| repressed expression, --- binding, -+- dissociation, ..> indirect effect, -/- lost interaction, ... state change.
  lpxA -> KDO2-lipid A

Genes
  OXH18_11450: N-acetylmuramoyl-L-alanine amidase [K01448; EC 3.5.1.28]
  OXH18_05665: N-acetylmuramoyl-L-alanine amidase [K01448; EC 3.5.1.28]
  OXH18_08350: N-acetylmuramoyl-L-alanine amidase [K01448; EC 3.5.1.28]
  lpxA (OXH18_10060): acyl-ACP--UDP-N-acetylglucosamine O-acyltransferase [K00677; EC 2.3.1.129]
  OXH18_13855: phosphatidylglycerol lysyltransferase domain-containing protein [K14205; EC 2.3.2.3]
  OXH18_22710: phosphatidylglycerol lysyltransferase domain-containing protein [K14205; EC 2.3.2.3]

The pathway described above: Cationic antimicrobial peptide (CAMP) resistance - Thermocoleostomius sinensis
KEGG pathway tsin01503
Class: Human Diseases > Drug resistance: antimicrobial
